S-adenosyl-L-methionine biosynthesis in Methanohalobium evestigatum Z-7303

Class: Amino-acid biosynthesis. Proteins placed by automatic annotation (unreviewed entries).

Member: adenosine deaminase (EC 3.5.4.4); 5'-deoxyadenosine deaminase (EC 3.5.4.41); S-adenosylhomocysteine deaminase (EC 3.5.4.28); S-methyl-5'-thioadenosine deaminase (EC 3.5.4.31). Genes: dadD (Metev_0803, D7E8N2)
  adenosine + H2O + H(+) = inosine + NH4(+) [RHEA:24408]
  5'-deoxyadenosine + H2O + H(+) = 5'-deoxyinosine + NH4(+) [RHEA:42892]
  S-adenosyl-L-homocysteine + H2O + H(+) = S-inosyl-L-homocysteine + NH4(+) [RHEA:20716]
  S-methyl-5'-thioadenosine + H2O + H(+) = S-methyl-5'-thioinosine + NH4(+) [RHEA:25025]
Member: adenosine deaminase (EC 3.5.4.4); 5'-deoxyadenosine deaminase (EC 3.5.4.41); S-methyl-5'-thioadenosine deaminase (EC 3.5.4.31); S-adenosylhomocysteine deaminase (EC 3.5.4.28). Genes: dadD (Metev_0786, D7E8L5)
  adenosine + H2O + H(+) = inosine + NH4(+) [RHEA:24408]
  5'-deoxyadenosine + H2O + H(+) = 5'-deoxyinosine + NH4(+) [RHEA:42892]
  S-methyl-5'-thioadenosine + H2O + H(+) = S-methyl-5'-thioinosine + NH4(+) [RHEA:25025]
  S-adenosyl-L-homocysteine + H2O + H(+) = S-inosyl-L-homocysteine + NH4(+) [RHEA:20716]
Member: S-inosyl-L-homocysteine hydrolase (EC 3.13.1.9). Genes: Metev_0933 (D7E778), Metev_0785 (D7E8L4), Metev_0802 (D7E8N1)
  S-inosyl-L-homocysteine + H2O = L-homocysteine + inosine [RHEA:59828]
Other members. Genes: Metev_0934 (D7E779)
